Lipoprotein biosynthesis (signal peptide cleavage) in Candidatus Sodalis pierantonii str. SOPE

Class: Protein modification. Proteins placed by automatic annotation (unreviewed entries).

Other members. Genes: lspA (SOPEG_1369, W0HIP6)
